# RNA processing > pre-mRNA splicing > U6-associated LSm accessory ribonucleoprotein complex

Organism: Lupinus albus
Source: MapMan bin assignment (PLAZA 5.0)

RNA processing > pre-mRNA splicing > U6-associated LSm accessory ribonucleoprotein complex > component LSm1 (4):
Lalb_Chr04g0253681, Lalb_Chr08g0232671, Lalb_Chr11g0074161, Lalb_Chr13g0299371

RNA processing > pre-mRNA splicing > U6-associated LSm accessory ribonucleoprotein complex > component LSm2 (2):
- Lalb_Chr21g0306571
- Lalb_Chr02g0142891

RNA processing > pre-mRNA splicing > U6-associated LSm accessory ribonucleoprotein complex > component LSm3 (2):
- Lalb_Chr01g0009621
- Lalb_Chr03g0035271

RNA processing > pre-mRNA splicing > U6-associated LSm accessory ribonucleoprotein complex > component LSm4 (2):
Lalb_Chr02g0143231, Lalb_Chr21g0306811

RNA processing > pre-mRNA splicing > U6-associated LSm accessory ribonucleoprotein complex > component LSm5 (3):
Lalb_Chr07g0188871, Lalb_Chr11g0067741, Lalb_Chr13g0291421

RNA processing > pre-mRNA splicing > U6-associated LSm accessory ribonucleoprotein complex > component LSm6 (2):
Lalb_Chr13g0291081 Lalb_Chr08g0242021

RNA processing > pre-mRNA splicing > U6-associated LSm accessory ribonucleoprotein complex > component LSm7 (2):
Lalb_Chr25g0283181, Lalb_Chr12g0205961

RNA processing > pre-mRNA splicing > U6-associated LSm accessory ribonucleoprotein complex > component LSm8 (2):
Lalb_Chr09g0333831 Lalb_Chr16g0388771

Identifier: 16.2.3
Parent bin: RNA processing > pre-mRNA splicing
Child terms with annotated genes: RNA processing > pre-mRNA splicing > U6-associated LSm accessory ribonucleoprotein complex > component LSm1 (4); RNA processing > pre-mRNA splicing > U6-associated LSm accessory ribonucleoprotein complex > component LSm2 (2); RNA processing > pre-mRNA splicing > U6-associated LSm accessory ribonucleoprotein complex > component LSm3 (2); RNA processing > pre-mRNA splicing > U6-associated LSm accessory ribonucleoprotein complex > component LSm4 (2); RNA processing > pre-mRNA splicing > U6-associated LSm accessory ribonucleoprotein complex > component LSm5 (3); RNA processing > pre-mRNA splicing > U6-associated LSm accessory ribonucleoprotein complex > component LSm6 (2); RNA processing > pre-mRNA splicing > U6-associated LSm accessory ribonucleoprotein complex > component LSm7 (2); RNA processing > pre-mRNA splicing > U6-associated LSm accessory ribonucleoprotein complex > component LSm8 (2)
